Organism: Azoarcus KH32C, genome GCF_000349945.1 (Betaproteobacteria); 19 of 23 orthologous groups of one pathway present.

- AroG1, 3-deoxy-D-arabino-heptulosonate 7-phosphate (DAHP) synthase (COG0722; EC 2.5.1.54): AZKH_RS05055 (WP_041656905.1, 361 aa), AZKH_RS11880 (WP_015436014.1, 358 aa)
- AroB, 3-dehydroquinate synthetase (COG0337; EC 4.2.3.4): AZKH_RS20910 (WP_015437794.1, 360 aa)
- AroD, 3-dehydroquinate dehydratase (COG0710; EC 4.2.1.10): AZKH_RS25505 (WP_015452196.1, 259 aa)
- AroQ, 3-dehydroquinate dehydratase (COG0757; EC 4.2.1.10): AZKH_RS18560 (WP_015437331.1, 163 aa)
- AroE, Shikimate 5-dehydrogenase (COG0169; EC 1.1.1.25): AZKH_RS18975 (WP_015437414.1, 275 aa), AZKH_RS25135 (WP_015452127.1, 288 aa), AZKH_RS25510 (WP_015452197.1, 286 aa), AZKH_RS27390 (WP_015452132.1, 47 aa)
- AroK, Shikimate kinase (COG0703; EC 2.7.1.71): AZKH_RS10530 (WP_015435752.1, 298 aa), AZKH_RS20915 (WP_156822143.1, 181 aa), AZKH_RS22395 (WP_015438090.1, 304 aa)
- AroA, 5-enolpyruvylshikimate-3-phosphate synthase (COG0128; EC 2.5.1.19): AZKH_RS17615 (WP_015437143.1, 644 aa)
- AroC, Chorismate synthase (COG0082; EC 4.2.3.5): AZKH_RS15430 (WP_015436722.1, 377 aa)
- PheA, Chorismate mutase (COG1605; EC 5.4.99.5): AZKH_RS17625 (WP_015437145.1, 354 aa)
- PheA2, Prephenate dehydratase (COG0077; EC 4.2.1.51): AZKH_RS17625 (WP_015437145.1, 354 aa)
- TyrA, Prephenate dehydrogenase (COG0287; EC 1.3.1.12): AZKH_RS17620 (WP_041656344.1, 300 aa)
- TrpE, Anthranilate/para-aminobenzoate synthases component I (COG0147): AZKH_RS11980 (WP_015436034.1, 594 aa), AZKH_RS18200 (WP_015437260.1, 495 aa)
- PabA, Anthranilate/para-aminobenzoate synthase component II (glutamine amidotransferase) (COG0512): AZKH_RS18195 (WP_015437259.1, 191 aa)
- TrpD, Anthranilate phosphoribosyltransferase glycosyltransferase domain (COG0547; EC 2.4.2.18): AZKH_RS18190 (WP_015437258.1, 343 aa), AZKH_RS19495 (WP_041657611.1, 306 aa)
- TrpF, Phosphoribosylanthranilate isomerase (COG0135; EC 5.3.1.24): AZKH_RS15380 (WP_015436712.1, 207 aa)
- TrpC, Indole-3-glycerol phosphate synthase (COG0134; EC 4.1.1.48): AZKH_RS18185 (WP_015437257.1, 262 aa)
- TrpA, Tryptophan synthase alpha chain (COG0159; EC 4.2.1.20): AZKH_RS15370 (WP_041656253.1, 271 aa)
- TrpB, Tryptophan synthase beta chain (COG0133; EC 4.2.1.20): AZKH_RS15375 (WP_015436711.1, 403 aa)
- TrpB2, Predicted alternative tryptophan synthase beta-subunit (paralog of TrpB) (COG1350; EC 4.2.1.20): AZKH_RS03295 (WP_015434320.1, 455 aa)
Not found in this genome: AroGA (COG2876), AroG2 (COG3200), AroK2 (COG1685), AroH (COG4401)

Pathway or system: Aromatic amino acid biosynthesis.
